Hexose metabolism in Sphingomonas kyeonggiensis

Class: Carbohydrate metabolism. Proteins placed by automatic annotation (unreviewed entries).

Member: aldose 1-epimerase (EC 5.1.3.3). Genes: GGR46_002271 (A0A7W6NWK2), GGR46_002736 (A0A7W6NX15), GGR46_004636 (A0A7W6NYU5), HNP52_001264 (A0A7W7K014), HNP52_002687 (A0A7W7K283)
  alpha-D-glucose = beta-D-glucose [RHEA:10264]
